Chloroalkane and chloroalkene degradation in unclassified RF39 Mollicutes (metagenomic species pangenome msp_1328)
Subsystem of Gut microbiome atlas model msp_1328, a genome-scale metabolic model of unclassified RF39 Mollicutes (metagenomic species pangenome msp_1328). It holds 3 reactions.
The model file names no subsystems; reactions are grouped by the subsystem or pathway that their identifiers have in BiGG, VMH, KEGG or MetaCyc, so a group may be only a fragment of its pathway.

1. 1,2-Dichloroethane halidohydrolase (rxn03596), EC 3.8.1.5
   H2O + Dutch liquid ⇌ H+ + Cl- + 2-Chloroethanol  (cytosol)

2. trans-1,3-Dichloropropene chlorohydrolase (rxn03668), EC 3.8.1.5
   H2O + trans-1,3-Dichloropropene ⇌ H+ + Cl- + trans-3-Chloro-2-propene-1-ol  (cytosol)

3. cis-1,3-Dichloropropene chlorohydrolase (rxn03669), EC 3.8.1.5
   H2O + cis-1,3-Dichloropropene ⇌ H+ + Cl- + cis-3-Chloro-2-propene-1-ol  (cytosol)